Pathway: Methane metabolism - Virgibacillus pantothenticus
KEGG pathway vpt00680
Organism: Virgibacillus pantothenticus (Prokaryotes > Bacteria > Bacilli > Virgibacillus)
The steps and any description are KEGG's general ones. This genome's genes are matched to them by orthology.
Class: Metabolism > Energy metabolism

Formaldehyde assimilation, ribulose monophosphate pathway (module M00345, complete in this genome)
1. D-Ribulose 5-phosphate + Formaldehyde <=> D-arabino-Hex-3-ulose 6-phosphate (R05338, EC 4.1.2.43). Catalysed by 3-hexulose-6-phosphate synthase: KBP50_20725.
2. D-arabino-Hex-3-ulose 6-phosphate <=> D-Fructose 6-phosphate (R05339, EC 5.3.1.27). Catalysed by 6-phospho-3-hexuloisomerase: hxlB (KBP50_20760).
3. D-Fructose 6-phosphate => D-Fructose 1,6-bisphosphate. ATP + D-Fructose 6-phosphate <=> ADP + D-Fructose 1,6-bisphosphate (R00756, EC 2.7.1.11). Catalysed by 6-phosphofructokinase 1: pfkA (KBP50_06240).
4. D-Fructose 1,6-bisphosphate <=> D-Glyceraldehyde 3-phosphate. D-Fructose 1,6-bisphosphate <=> Glycerone phosphate + D-Glyceraldehyde 3-phosphate (R01068, EC 4.1.2.13). Catalysed by fructose-bisphosphate aldolase, class I: KBP50_21305; fructose-bisphosphate aldolase, class II: KBP50_19910, KBP50_21320.

Serine biosynthesis, glycerate-3P => serine (module M00020, partly present)
1. 3-Phospho-D-glycerate => 3-Phosphonooxypyruvate. 3-Phospho-D-glycerate + NAD+ <=> 3-Phosphonooxypyruvate + NADH + H+ (R01513, EC 1.1.1.95). Catalysed by D-3-phosphoglycerate dehydrogenase / 2-oxoglutarate reductase: KBP50_04160, KBP50_14385.
2. 3-Phosphonooxypyruvate => O-Phospho-L-serine. Reaction R04173. No gene is listed for this step.
3. O-Phospho-L-serine => L-Serine. O-Phospho-L-serine + H2O <=> L-Serine + Orthophosphate (R00582, EC 3.1.3.3). Catalysed by phosphoserine phosphatase: KBP50_04145.

Further reactions
* Glycine => L-Serine. 5,10-Methylenetetrahydrofolate + Glycine + H2O <=> Tetrahydrofolate + L-Serine (R00945, EC 2.1.2.1). Catalysed by glycine hydroxymethyltransferase: KBP50_19825.
* 2-Phospho-D-glycerate <=> Phosphoenolpyruvate. 2-Phospho-D-glycerate <=> Phosphoenolpyruvate + H2O (R00658, EC 4.2.1.11). Catalysed by enolase 1/2/3: eno (KBP50_11805).
* Oxaloacetate => (S)-Malate. (S)-Malate + NAD+ <=> Oxaloacetate + NADH + H+ (R00342, EC 1.1.1.37). Catalysed by malate dehydrogenase: mdh (KBP50_06275).
* Acetate <=> Acetyl phosphate. ATP + Acetate <=> ADP + Acetyl phosphate (R00315, EC 2.7.2.1). Catalysed by acetate kinase: KBP50_06140.
* Acetyl phosphate <=> Acetyl-CoA. Acetyl-CoA + Orthophosphate <=> CoA + Acetyl phosphate (R00230, EC 2.3.1.8). Catalysed by phosphate acetyltransferase: pta (KBP50_20010).
* Acetate <=> Acetyl-CoA. ATP + Acetate + CoA <=> AMP + Diphosphate + Acetyl-CoA (R00235, EC 6.2.1.1). Catalysed by acetyl-CoA synthetase: acsA (KBP50_00320), KBP50_03395, acsA (KBP50_04450).
* (2R)-3-Sulfolactate => 3-Sulfopyruvate. (2R)-3-Sulfolactate + NAD+ <=> 3-Sulfopyruvate + NADH + H+ (R07136, EC 1.1.1.37). Catalysed by malate dehydrogenase: mdh.
* D-Fructose 1,6-bisphosphate => D-Fructose 6-phosphate. D-Fructose 1,6-bisphosphate + H2O <=> D-Fructose 6-phosphate + Orthophosphate (R00762, EC 3.1.3.11). Catalysed by fructose-1,6-bisphosphatase II: glpX (KBP50_19895).
* L-Serine => 5,10-Methylenetetrahydromethanopterin. L-Serine + 5,6,7,8-Tetrahydromethanopterin <=> 5,10-Methylenetetrahydromethanopterin + Glycine + H2O (R09099, EC 2.1.2.1). Catalysed by glycine hydroxymethyltransferase: KBP50_19825.
* 2-Phospho-D-glycerate <=> 3-Phospho-D-glycerate (R01518, EC 5.4.2.12). Catalysed by 2,3-bisphosphoglycerate-independent phosphoglycerate mutase: KBP50_11810.
* Formate => CO2. Formate + NAD+ <=> H+ + CO2 + NADH (R00519, EC 1.17.1.9). Catalysed by formate dehydrogenase: KBP50_13840.
* Formaldehyde => Formate. Formaldehyde + NAD+ + H2O <=> Formate + NADH + H+ (R00604, EC 1.2.1.46). Catalysed by glutathione-independent formaldehyde dehydrogenase: fdhA (KBP50_11435).

Modules complete in this genome
* Formaldehyde assimilation, ribulose monophosphate pathway (M00345)
